Fatty acid biosynthesis in Thalassovita taeanensis

Class: Lipid metabolism. Proteins placed by automatic annotation (unreviewed entries).

Member: enoyl-[acyl-carrier-protein] reductase (NADH) (EC 1.3.1.9). Genes: SAMN04488092_101167 (A0A1H8YWD3), SAMN04488092_1022 (A0A1H9A485), SAMN04488092_10822 (A0A1H9GPZ9)
  a 2,3-saturated acyl-[ACP] + NAD(+) = a (2E)-enoyl-[ACP] + NADH + H(+) [RHEA:10240]
Member: beta-ketoacyl-[acyl-carrier-protein] synthase III (EC 2.3.1.180). Genes: fabH (SAMN04488092_10187, A0A1H8YT61)
  malonyl-[ACP] + acetyl-CoA + H(+) = 3-oxobutanoyl-[ACP] + CO2 + CoA [RHEA:12080]
Member: 3-hydroxyacyl-[acyl-carrier-protein] dehydratase (EC 4.2.1.59). Genes: SAMN04488092_1024 (A0A1H9A486)
  a (3R)-hydroxyacyl-[ACP] = a (2E)-enoyl-[ACP] + H2O [RHEA:13097]
Member: 3-oxoacyl-[acyl-carrier-protein] reductase (EC 1.1.1.100). Genes: SAMN04488092_11044 (A0A1H9HR44)
  a (3R)-hydroxyacyl-[ACP] + NADP(+) = a 3-oxoacyl-[ACP] + NADPH + H(+) [RHEA:17397]
Member: beta-ketoacyl-[acyl-carrier-protein] synthase I (EC 2.3.1.41); beta-ketoacyl-[acyl-carrier-protein] synthase II (EC 2.3.1.179). Genes: SAMN04488092_11041 (A0A1H9HQW0)
  a fatty acyl-[ACP] + malonyl-[ACP] + H(+) = a 3-oxoacyl-[ACP] + holo-[ACP] + CO2 [RHEA:22836]
  (9Z)-hexadecenoyl-[ACP] + malonyl-[ACP] + H(+) = 3-oxo-(11Z)-octadecenoyl-[ACP] + holo-[ACP] + CO2 [RHEA:55040]
Other members. Genes: acpP (SAMN04488092_11043, A0A1H9HR10), SAMN04488092_1208 (A0A1H9KQ96)
